Organism: Aliivibrio fischeri ES114. Proteins placed by automatic annotation (unreviewed entries).

Sub-pathway: phosphatidylglycerol from CDP-diacylglycerol
Step 2 of 2: phosphatidylglycerophosphatase (EC 3.1.3.27). Genes: pgpA (VF_0706, Q5E6Z5)
  a 1,2-diacyl-sn-glycero-3-phospho-(1'-sn-glycero-3'-phosphate) + H2O = a 1,2-diacyl-sn-glycero-3-phospho-(1'-sn-glycerol) + phosphate [RHEA:33751]

Pathway: phosphatidylglycerol biosynthesis (phospholipid metabolism) in Aliivibrio fischeri ES114.
